Organism: Arenicella xantha. Proteins placed by automatic annotation (unreviewed entries).

Sub-pathway: GDP-L-fucose from GDP-alpha-D-mannose
Step 2 of 2: GDP-L-fucose synthase (EC 1.1.1.271). Genes: fcl (DFR28_1012, A0A395JQL8)
  GDP-beta-L-fucose + NADP(+) = GDP-4-dehydro-alpha-D-rhamnose + NADPH + H(+) [RHEA:18885]

Pathway: GDP-L-fucose biosynthesis via de novo pathway (nucleotide-sugar biosynthesis) in Arenicella xantha.
